5-phospho-alpha-D-ribose 1-diphosphate biosynthesis in Paracidovorax wautersii

Class: Metabolic intermediate biosynthesis. Proteins placed by automatic annotation (unreviewed entries).

Sub-pathway: 5-phospho-alpha-D-ribose 1-diphosphate from D-ribose 5-phosphate (route I)
Step 1 of 1: ribose-phosphate diphosphokinase (EC 2.7.6.1). Genes: prs (SAMN04489711_114117, A0A1I2GER6)
  D-ribose 5-phosphate + ATP = 5-phospho-alpha-D-ribose 1-diphosphate + AMP + H(+) [RHEA:15609]
